Gut microbiome atlas model msp_1692: Lipoic acid metabolism
Organism: unclassified Muribaculaceae (metagenomic species pangenome msp_1692)
3 reactions.
The model file names no subsystems; reactions are grouped by the subsystem or pathway that their identifiers have in BiGG, VMH, KEGG or MetaCyc, so a group may be only a fragment of its pathway.

reaction | equation | compartment | EC | gene rule | PMID
rxn07584: ATP:lipoate adenylyltransferase | ATP + H+ + Lipoate ⇌ PPi + Lipoyl-AMP | cytosol | 2.7.7.63 | - | -
rxn07585 | Lipoyl-AMP + Apoprotein → AMP + H+ + Protein N6-(lipoyl)lysine | cytosol | 2.7.7.63 | - | -
rxn14033: protein N6-(octanoyl)lysine:sulfur sulfurtransferase | 2 S-Adenosyl-L-methionine + 2 S + Protein N6-(octanoyl)lysine → 2 L-Methionine + 2 5'-Deoxyadenosine + Protein N6-(lipoyl)lysine | cytosol | 2.8.1.8 | - | -